# Protein homeostasis > protein quality control > smallHsp holdase chaperone activities > class-C-V protein

Organism: Durio zibethinus
Source: MapMan bin assignment (PLAZA 5.0)

Genes assigned to this bin (1):
- Duzib235G0573

Identifier: 19.1.8.5
Parent bin: Protein homeostasis > protein quality control > smallHsp holdase chaperone activities
